# Hepatocellular carcinoma - Ornithorhynchus anatinus (platypus)
KEGG pathway oaa05225
Organism: Ornithorhynchus anatinus (platypus) (Eukaryotes > Animals > Mammals > Monotremata)
Derived from the reference map by orthology, which does not show that the pathway is active here.
Class: Human Diseases > Cancer: specific types

[Interactions and regulation (reference wiring, genes placed by orthology)]
TGFA activates EGFR.
EGFR activates SHC2/SHC1 and PIK3CA group (PIK3CA, PIK3CD, PIK3CG, PIK3CB, PIK3R2, PIK3R3, PIK3R5, PIK3R1, 100084726 [PIK3R1_2_3]).
EGFR indirectly activates PLCG1/PLCG2.
SHC2/SHC1 activates GRB2.
GRB2 activates SOS1/SOS2.
SOS1/SOS2 activates HRAS/KRAS/NRAS.
HRAS/KRAS/NRAS activates ARAF/BRAF/RAF1.
ARAF/BRAF/RAF1 activates MAP2K1/MAP2K2 by phosphorylation.
MAP2K1/MAP2K2 activates MAPK1/MAPK3 by phosphorylation.
PLCG1/PLCG2 activates D-myo-Inositol 1,4,5-trisphosphate and Diacylglycerol.
Diacylglycerol activates PRKCA/PRKCB/PRKCG.
PRKCA/PRKCB/PRKCG activates ELK1.
PIK3CA group activates Phosphatidylinositol-3,4,5-trisphosphate.
Phosphatidylinositol-3,4,5-trisphosphate activates AKT1/AKT3/AKT2.
AKT1/AKT3/AKT2 indirectly activates MTOR.
AKT1/AKT3/AKT2 inhibits BAD.
BAD inhibits BCL2L1.
MTOR activates RPS6KB1/RPS6KB2.
Calcium cation activates PRKCA/PRKCB/PRKCG.
RB1 has lost its interaction with E2F1/E2F2/E2F3.
IGF2 activates IGF1R.
IGF1R activates SHC2/SHC1 and PIK3CA group.
TERT activates DNA.
PTEN has lost its interaction with Phosphatidylinositol-3,4,5-trisphosphate.
TP53 has lost its interaction with CDKN1A, GADD45A/100090762 [GADD45], BAX, BAK1, DDB2 and POLK.
100083932 [CDKN2A] has lost its interaction with the complex of CDK6 + CCND1.
The complex of CDK6 + CCND1 phosphorylates RB1.
RB1 dissociates from E2F1/E2F2/E2F3.
TGFB1/TGFB2/TGFB3 activates the complex of TGFBR1 + TGFBR2.
The complex of TGFBR1 + TGFBR2 has lost its interaction with SMAD2/SMAD3.
SMAD2/SMAD3 binds SMAD4.
WNT1 group (WNT1, WNT2, WNT2B, WNT3A, WNT4, WNT5B, WNT5A, WNT6, WNT7A, WNT7B, WNT8B, WNT8A, WNT9A, WNT10A, WNT10B, WNT11, WNT16, 100680922 [WNT3], 100091252 [WNT5], 100088910 [WNT7]) activates the complex of LRP6 + FZD7 group (FZD7, FZD1, FZD2, FZD3, FZD4, FZD5, FZD8, FZD6, FZD9, FZD10, 100092002 [FZD1_7]).
FZD7 group activates DVL2/DVL3/DVL1.
DVL2/DVL3/DVL1 binds 114810222 [FRAT2].
DVL2/DVL3/DVL1 inhibits GSK3B.
Superoxide inhibits KEAP1.
KEAP1 inhibits NFE2L2.
Acrolein inhibits KEAP1.
Hydroperoxyl radical inhibits KEAP1.
4-Hydroxynonenal inhibits KEAP1.
The complex of AXIN1/AXIN2 + APC/APC2 + GSK3B inhibits the complex of CSNK1A1 + CTNNB1 by phosphorylation.
Hydrogen peroxide inhibits KEAP1.
Nitric oxide inhibits KEAP1.
CTNNB1 activates TCF7 group (TCF7, TCF7L1, TCF7L2, LEF1).
TCF7 group induces expression of MYC and CCND1.
Hydroxyl radical inhibits KEAP1.
NFE2L2 induces expression of HMOX2/HMOX1/100091390 [HMOX1], NQO1, MGST3 group (MGST3, GSTO1, MGST2, MGST1, GSTP1, 100078653 [GST], 100082224 [GST], 100084704 [GST], 100084721 [GST], 100085213 [GST], 100091043 [GST], 100092556 [GST], 100681387 [GST], 107547327 [GST]) and TXNRD1/TXNRD3/TXNRD2.
HGF activates MET.
MET activates GRB2 and GAB1.
GAB1 activates PIK3CA group.
AKT1/AKT3/AKT2 inhibits BAD by phosphorylation.
The complex of ARID1B/ARID1A + ACTB group (ACTB, ACTG1, ACTL8, 100076341 [ACTB_G1], 100076703 [ACTB_G1], 100092493 [ACTB_G1]) + PHF10/DPF3/DPF1 + ACTL6A/ACTL6B + SMARCD3/SMARCD1/SMARCD2 + SMARCE1 binds the complex of SMARCB1 + SMARCC2/SMARCC1 + SMARCA4.
The complex of SMARCB1 + SMARCC2/SMARCC1 + SMARCA4 binds the complex of ARID2 + PBRM1 + SMARCE1 + BRD7 + ACTB group + ACTL6A/ACTL6B + SMARCD3/SMARCD1/SMARCD2 + PHF10/DPF3/DPF1.

[Genes]
WNT2 (100077640): wingless-type MMTV integration site family member 2 [K00182]
WNT2B (100087253): protein Wnt-2b-like [K00182]
WNT3A (100090103): LOW QUALITY PROTEIN: protein Wnt-3a [K00312]
100680922: protein Wnt-3a-like [K00312]
NQO1 (100077094): NAD(P)H dehydrogenase [quinone] 1-like [K00355; EC 1.6.5.2]
WNT4 (100075238): protein Wnt-4-like [K00408]
WNT5B (100085809): protein Wnt-5b-like [K00444]
WNT5A (100088897): protein Wnt-5a [K00444]
100091252: protein Wnt-5a-like [K00444]
WNT6 (100089786): protein Wnt-6 [K00445]
HMOX2 (100078850): heme oxygenase 2-like [K00510; EC 1.14.14.18]
100091390: heme oxygenase 1-like [K00510; EC 1.14.14.18]
HMOX1 (107547784): heme oxygenase 1 [K00510; EC 1.14.14.18]
WNT7A (100075994): protein Wnt-7a-like [K00572]
100088910: wingless-type MMTV integration site family, member 7 [K00572]
WNT7B (100093588): protein Wnt-7b [K00572]
WNT8B (100079874): wingless-type MMTV integration site family, member 8B [K00714]
WNT8A (100085370): protein Wnt-8a [K00714]
MGST3 (100076956): microsomal glutathione S-transferase 3-like [K00799; EC 2.5.1.18]
100078653: glutathione S-transferase alpha-4-like [K00799; EC 2.5.1.18]
GSTO1 (100081645): glutathione S-transferase omega-1-like [K00799; EC 2.5.1.18]
MGST2 (100081741): microsomal glutathione S-transferase 2-like [K00799; EC 2.5.1.18]
100082224: glutathione S-transferase Mu 2-like [K00799; EC 2.5.1.18]
100084704: glutathione S-transferase A2-like [K00799; EC 2.5.1.18]
100084721: glutathione S-transferase-like [K00799; EC 2.5.1.18]
100085213: glutathione S-transferase theta-1-like [K00799; EC 2.5.1.18]
100091043: glutathione S-transferase theta-1-like [K00799; EC 2.5.1.18]
100092556: glutathione S-transferase 3-like [K00799; EC 2.5.1.18]
100681387: glutathione S-transferase Mu 3-like [K00799; EC 2.5.1.18]
107547327: LOW QUALITY PROTEIN: glutathione S-transferase theta-2-like [K00799; EC 2.5.1.18]
MGST1 (114817945): microsomal glutathione S-transferase 1 [K00799; EC 2.5.1.18]
PIK3CA (100073788): phosphatidylinositol-4 [K00922; EC 2.7.1.153]
PIK3CD (100074273): phosphatidylinositol 4,5-bisphosphate 3-kinase catalytic subunit delta isoform isoform X1 [K00922; EC 2.7.1.153]
PIK3CG (100078046): phosphatidylinositol-4 [K00922; EC 2.7.1.153]
PIK3CB (100086270): phosphatidylinositol-4,5-bisphosphate 3-kinase, catalytic subunit beta [K00922; EC 2.7.1.153]
WNT9A (100074117): protein Wnt-9a [K01064]
PTEN (100074365): phosphatidylinositol-3 [K01110; EC 3.1.3.16, 3.1.3.48, 3.1.3.67]
PLCG1 (100078757): 1-phosphatidylinositol-4 [K01116; EC 3.1.4.11]
WNT10A (100090678): protein Wnt-10a-like [K01357]
WNT10B (107547159): protein Wnt-10b [K01357]
WNT11 (100091700): protein Wnt-11-like [K01384]
WNT16 (100077974): protein Wnt-16-like [K01558]
APC (100082114): adenomatous polyposis coli [K02085]
APC2 (100682203): adenomatous polyposis coli protein 2 [K02085]
CDK6 (100091822): cyclin-dependent kinase 6-like [K02091; EC 2.7.11.22]
CTNNB1 (100080628): catenin beta-1-like [K02105]
AXIN1 (100093450): axin-1-like [K02157]
BAD (114810030): bcl2-associated agonist of cell death [K02158]
BAX (114814649): apoptosis regulator BAX isoform X1 [K02159]
FZD2 (100090775): frizzled-2-like [K02235]
FZD3 (100086058): frizzled family receptor 3 [K02329]
DVL2 (100089867): segment polarity protein dishevelled homolog DVL-2 [K02353]
DVL3 (100091980): segment polarity protein dishevelled homolog DVL-3-like [K02353]
DVL1 (100681615): segment polarity protein dishevelled homolog DVL-1 isoform X1 [K02353]
FZD4 (100080994): frizzled-4-like [K02354]
FZD5 (100089547): frizzled-5-like [K02375]
FZD8 (114816216): frizzled-8 [K02375]
FZD6 (100080710): frizzled-6-like [K02376]
FZD7 (100081860): frizzled-7-like [K02432]
100092002: frizzled-1-like [K02432]
FZD1 (114813907): frizzled-1 [K02432]
TCF7 (100082332): transcription factor 7-like [K02620]
PIK3R2 (100080187): phosphoinositide-3-kinase, regulatory subunit 2 (beta) [K02649]
PIK3R3 (100082075): phosphatidylinositol 3-kinase regulatory subunit gamma-like [K02649]
PIK3R5 (100084050): phosphoinositide 3-kinase regulatory subunit 5-like [K02649]
100084726: phosphatidylinositol 3-kinase regulatory subunit alpha-like [K02649]
PIK3R1 (103167126): phosphatidylinositol 3-kinase regulatory subunit alpha [K02649]
PRKCA (100079107): protein kinase C alpha type-like [K02677; EC 2.7.11.13]
HRAS (114809992): GTPase HRas [K02833]
FZD9 (100080214): frizzled-9-like [K02842]
FZD10 (100091844): frizzled family receptor 10 [K02842]
LRP6 (100077194): low density lipoprotein receptor-related protein 6 [K03068]
GSK3B (100092089): glycogen synthase kinase-3 beta-like [K03083; EC 2.7.11.26]
114810222: frequently rearranged in advanced T-cell lymphomas 2 [K03096]
SOS1 (100078989): son of sevenless homolog 1 (Drosophila) [K03099]
SOS2 (100084645): son of sevenless homolog 2 (Drosophila) [K03099]
WNT1 (114814562): proto-oncogene Wnt-1 [K03209]
POLK (100077423): polymerase (DNA directed) kappa [K03511; EC 2.7.7.7]
EGFR (100075894): epidermal growth factor receptor [K04361; EC 2.7.10.1]
GRB2 (100075806): growth factor receptor-bound protein 2-B-like [K04364]
BRAF (100086380): serine/threonine-protein kinase B-raf-like [K04365; EC 2.7.11.1]
RAF1 (100089456): RAF proto-oncogene serine/threonine-protein kinase-like [K04366; EC 2.7.11.1]
MAP2K1 (100080362): dual specificity mitogen-activated protein kinase kinase 1-like [K04368; EC 2.7.12.2]
MAP2K2 (100087942): dual specificity mitogen-activated protein kinase kinase 2-like [K04369; EC 2.7.12.2]
MAPK1 (100085480): mitogen-activated protein kinase 1-like [K04371; EC 2.7.11.24]
MAPK3 (100086487): mitogen-activated protein kinase 3 [K04371; EC 2.7.11.24]
ELK1 (100681469): ETS domain-containing protein Elk-1 isoform X1 [K04375]
MYC (100079391): myc proto-oncogene protein-like [K04377]
AXIN2 (100077932): axin 2 [K04385]
TGFBR2 (100076965): transforming growth factor, beta receptor II (70/80kDa) [K04388; EC 2.7.11.30]
GADD45A (100081893): growth arrest and DNA damage-inducible protein GADD45 alpha-like [K04402]
100090762: growth arrest and DNA damage-inducible protein GADD45 beta-like [K04402]
TP53 (100092821): cellular tumor antigen p53 [K04451]
AKT1 (100081473): RAC-alpha serine/threonine-protein kinase-like [K04456; EC 2.7.11.1]
AKT3 (100083320): RAC-gamma serine/threonine-protein kinase-like [K04456; EC 2.7.11.1]
AKT2 (100090267): RAC-beta serine/threonine-protein kinase isoform X2 [K04456; EC 2.7.11.1]
TCF7L1 (114817948): transcription factor 7-like 1 [K04490]
TCF7L2 (100080633): transcription factor 7-like 2-like [K04491]
LEF1 (100079818): lymphoid enhancer-binding factor 1-like [K04492]
SMAD2 (100073364): SMAD family member 2 [K04500]
SMAD4 (100077136): mothers against decapentaplegic homolog 4-like [K04501]
CCND1 (100075081): G1/S-specific cyclin-D1-like [K04503]
BCL2L1 (107546921): bcl-2-like protein 1 [K04570]
TGFBR1 (100092358): TGF-beta receptor type-1-like [K04674; EC 2.7.11.30]
RPS6KB1 (100078852): ribosomal protein S6 kinase beta-1-like [K04688; EC 2.7.11.1]
RPS6KB2 (100087780): serine/threonine-protein kinase psk1-like [K04688; EC 2.7.11.1]
IGF1R (100077556): insulin-like growth factor 1 receptor-like [K05087; EC 2.7.10.1]
MET (100079345): met proto-oncogene (hepatocyte growth factor receptor) [K05099; EC 2.7.10.1]
HGF (100074892): hepatocyte growth factor-like [K05460]
NFE2L2 (100084872): nuclear factor erythroid 2-related factor 2-like [K05638]
100076341: actin [K05692]
100076703: actin-1-like [K05692]
ACTB (100078865): actin [K05692]
ACTG1 (100085078): actin [K05692]
ACTL8 (100085356): actin [K05692]
100092493: actin [K05692]
PLCG2 (100076776): 1-phosphatidylinositol-4 [K05859; EC 3.1.4.11]
SHC2 (100081397): SHC-transforming protein 2-like [K06279, K17447]
SHC1 (114808180): SHC-transforming protein 1 [K06279]
RB1 (100083537): retinoblastoma 1 [K06618]
E2F3 (100090475): transcription factor E2F3-like [K06620]
100083932: cyclin-dependent kinase inhibitor 2A [K06621]
CDKN1A (114813305): cyclin-dependent kinase inhibitor 1 [K06625]
MTOR (100079751): mechanistic target of rapamycin (serine/threonine kinase) [K07203; EC 2.7.11.1]
KRAS (100085430): GTPase KRas-like [K07827]
NRAS (100074671): GTPase NRas [K07828]
TGFA (100090413): protransforming growth factor alpha-like [K08774]
ARAF (100084423): serine/threonine-protein kinase A-Raf-like [K08845; EC 2.7.11.1]
CSNK1A1 (100076676): uncharacterized LOC100076676 [K08957; EC 2.7.11.1]
E2F2 (100085053): transcription factor E2F2-like [K09389]
GAB1 (100082582): GRB2-associated-binding protein 1-like [K09593]
DDB2 (100088212): DNA damage-binding protein 2-like [K10140]
KEAP1 (100089243): kelch-like ECH-associated protein 1-like [K10456]
TERT (102060413): telomerase reverse transcriptase [K11126; EC 2.7.7.49]
ACTL6A (100092810): actin-like protein 6A [K11340]
SMARCA4 (100092816): transcription activator BRG1 isoform X1 [K11647; EC 5.6.2.-]
SMARCB1 (100081844): SWI/SNF-related matrix-associated actin-dependent regulator of chromatin subfamily B member 1 isoform X1 [K11648]
SMARCC2 (100085162): SWI/SNF complex subunit SMARCC2 isoform X1 [K11649]
SMARCC1 (100087859): SWI/SNF complex subunit SMARCC1 [K11649]
SMARCD3 (100082608): LOW QUALITY PROTEIN: SWI/SNF-related matrix-associated actin-dependent regulator of chromatin subfamily D member 3 [K11650]
SMARCD1 (114814784): SWI/SNF-related matrix-associated actin-dependent regulator of chromatin subfamily D member 1 isoform X1 [K11650]
SMARCD2 (114815138): SWI/SNF-related matrix-associated actin-dependent regulator of chromatin subfamily D member 2 [K11650]
SMARCE1 (100086761): SWI/SNF-related matrix-associated actin-dependent regulator of chromatin subfamily E member 1 isoform X1 [K11651]
ACTL6B (100089075): actin-like protein 6B isoform X1 [K11652]
ARID1B (100073902): LOW QUALITY PROTEIN: AT-rich interactive domain-containing protein 1B [K11653]
ARID1A (103167718): LOW QUALITY PROTEIN: AT-rich interactive domain-containing protein 1A [K11653]
BRD7 (100078089): bromodomain-containing protein 7 isoform X1 [K11723]
PBRM1 (103166093): protein polybromo-1 isoform X1 [K11757]
ARID2 (100074437): AT-rich interactive domain-containing protein 2 isoform X1 [K11765]
TGFB1 (114812005): transforming growth factor beta-1 proprotein [K13375]
TGFB2 (100080176): transforming growth factor beta-2-like [K13376]
TGFB3 (100074840): transforming growth factor beta-3-like [K13377]
IGF2 (791102): insulin-like growth factor II [K13769]
BAK1 (114813317): bcl-2 homologous antagonist/killer isoform X1 [K14021]
E2F1 (100087014): transcription factor E2F1 [K17454]
PRKCB (100074181): protein kinase C beta type isoform X1 [K19662; EC 2.7.11.13]
PRKCG (100085442): protein kinase C gamma type [K19663; EC 2.7.11.13]
TXNRD1 (100076415): thioredoxin reductase 1 [K22182; EC 1.8.1.9]
TXNRD3 (100090556): thioredoxin reductase 3-like [K22182; EC 1.8.1.9]
TXNRD2 (103165190): thioredoxin reductase 2, mitochondrial isoform X1 [K22182; EC 1.8.1.9]
PHF10 (100085218): PHD finger protein 10 isoform X3 [K22197]
DPF3 (103168620): zinc finger protein DPF3 [K22198]
DPF1 (114812004): zinc finger protein neuro-d4 isoform X1 [K22198]
SMAD3 (100085963): mothers against decapentaplegic homolog 3 isoform X1 [K23605]
GSTP1 (100075326): glutathione S-transferase P [K23790; EC 2.5.1.18]
